Clusters of the STRING functional association network
Organism: Nicotiana tabacum

Uncharacterized: LOC107777915, LOC107788350, LOC107794775, LOC107804580, LOC107819876, LOC107827740
Mixed, incl. DNA binding domain with preference for A/T rich regions, and Reverse transcriptase, RNase H-like domain: LOC107760912, LOC107790271, LOC107791979, LOC107796733, LOC107801947, LOC107822496, LOC107830884
Mixed, incl. SWR1-complex protein 5/Craniofacial development protein 1/2: LOC107764847, LOC107774504, LOC107778337, LOC107809058, LOC107824753, LOC107829901
Uncharacterized: LOC107775145, LOC107776619, LOC107784693, LOC107804129, LOC107828072
Mixed, incl. SWR1-complex protein 5/Craniofacial development protein 1/2: LOC107759166, LOC107760502, LOC107763782, LOC107764395, LOC107768504, LOC107770363, LOC107771922, LOC107784342, LOC107808441, LOC107813349, LOC107826953
Mixed, incl. SWR1-complex protein 5/Craniofacial development protein 1/2: LOC107763782, LOC107770363, LOC107771922, LOC107784342, LOC107813349, LOC107826953
Uncharacterized: LOC107759166, LOC107760502, LOC107764395, LOC107768504, LOC107808441
Mixed, incl. SWR1-complex protein 5/Craniofacial development protein 1/2, and Endonuclease/exonuclease/phosphatase superfamily: LOC107759539, LOC107768347, LOC107774834, LOC107774903, LOC107776435, LOC107784309, LOC107789695, LOC107792439, LOC107799961, LOC107804713, LOC107827158, LOC107828165
SWR1-complex protein 5/Craniofacial development protein 1/2, and Endonuclease/exonuclease/phosphatase superfamily: LOC107768347, LOC107774834, LOC107784309, LOC107789695, LOC107792439, LOC107804713
Mixed, incl. SWR1-complex protein 5/Craniofacial development protein 1/2: LOC107783271, LOC107804560, LOC107811060, LOC107819926, LOC107828147
Mixed, incl. SWR1-complex protein 5/Craniofacial development protein 1/2: LOC107796725, LOC107799154, LOC107819426, LOC107820242, LOC107821856
Mixed, incl. Reverse transcriptase domain, and DNA binding domain with preference for A/T rich regions: LOC107763843, LOC107763802, LOC107766776, LOC107767837, LOC107768188, LOC107768590, LOC107772340, LOC107772863, LOC107775612, LOC107777029, LOC107781153, LOC107781992, LOC107781958, LOC107784624, LOC107784688, LOC107785153, LOC107786775, LOC107790467, LOC107792898, LOC107797417, LOC107804647, LOC107805185, LOC107811950, LOC107814963, LOC107818496, LOC107819723, LOC107820961, LOC107822571, LOC107823123, LOC107823655, LOC107823834, LOC107824812, LOC107826111, LOC107827319, LOC107829780
Mixed, incl. DNA binding domain with preference for A/T rich regions, and Reverse transcriptase domain: LOC107763843, LOC107763802, LOC107766776, LOC107768188, LOC107768590, LOC107772340, LOC107772863, LOC107775612, LOC107777029, LOC107781153, LOC107781992, LOC107784688, LOC107785153, LOC107786775, LOC107792898, LOC107797417, LOC107804647, LOC107805185, LOC107811950, LOC107814963, LOC107818496, LOC107819723, LOC107820961, LOC107823123, LOC107824812, LOC107826111, LOC107827319, LOC107829780
Mixed, incl. DNA binding domain with preference for A/T rich regions, and Reverse transcriptase domain: LOC107763843, LOC107763802, LOC107766776, LOC107768188, LOC107768590, LOC107772340, LOC107772863, LOC107775612, LOC107781992, LOC107784688, LOC107785153, LOC107792898, LOC107797417, LOC107804647, LOC107819723, LOC107820961, LOC107823123, LOC107824812, LOC107826111, LOC107827319, LOC107829780
Mixed, incl. Reverse transcriptase domain: LOC107763843, LOC107766776, LOC107768188, LOC107772340, LOC107772863, LOC107785153, LOC107792898, LOC107797417, LOC107804647, LOC107819723, LOC107823123, LOC107827319
Small heat shock protein: LOC107779434, LOC107793593, LOC107809275, LOC107810043, LOC107831870
Uncharacterized: LOC107768188, LOC107772863, LOC107797417, LOC107804647, LOC107827319
Mixed, incl. DNA binding domain with preference for A/T rich regions: LOC107763802, LOC107775612, LOC107820961, LOC107824812, LOC107829780
Reverse transcriptase (RNA-dependent DNA polymerase): LOC107767837, LOC107781958, LOC107784624, LOC107790467, LOC107822571, LOC107823655, LOC107823834
Mixed, incl. Reverse transcriptase domain: LOC107762291, LOC107762658, LOC107768872, LOC107793591, LOC107795024, LOC107803464, LOC107809107, LOC107811194, LOC107812125, LOC107818985, LOC107824567
Uncharacterized: LOC107762658, LOC107768872, LOC107809107, LOC107811194, LOC107812125, LOC107818985
Uncharacterized: LOC107762291, LOC107793591, LOC107795024, LOC107803464, LOC107824567
Mixed, incl. SWR1-complex protein 5/Craniofacial development protein 1/2: LOC107766571, LOC107773418, LOC107780252, LOC107782193, LOC107782753, LOC107784432, LOC107785030, LOC107786825, LOC107813257, LOC107816233, LOC107822091, LOC107829584
Mixed, incl. SWR1-complex protein 5/Craniofacial development protein 1/2: LOC107773418, LOC107782193, LOC107784432, LOC107786825, LOC107822091, LOC107829584
Mixed, incl. SWR1-complex protein 5/Craniofacial development protein 1/2: LOC107772244, LOC107790145, LOC107802651, LOC107802965, LOC107810917
Mixed, incl. DNA binding domain with preference for A/T rich regions: LOC107768873, LOC107773323, LOC107773294, LOC107802746, LOC107803948
Reverse transcriptase domain: LOC107764476, LOC107766696, LOC107783639, LOC107784344, LOC107813928
SWR1-complex protein 5/Craniofacial development protein 1/2: LOC107763287, LOC107791983, LOC107791978, LOC107796472, LOC107832344
SWR1-complex protein 5/Craniofacial development protein 1/2: LOC107766811, LOC107770692, LOC107771324, LOC107771431, LOC107771559, LOC107773560, LOC107775691, LOC107778663, LOC107779207, LOC107779546, LOC107784463, LOC107785886, LOC107789089, LOC107796533, LOC107800617, LOC107802295, LOC107806141, LOC107809684, LOC107810573, LOC107811920, LOC107812873, LOC107816006, LOC107817753, LOC107817640, LOC107818936, LOC107823249, LOC107826628
SWR1-complex protein 5/Craniofacial development protein 1/2: LOC107766811, LOC107770692, LOC107771431, LOC107771559, LOC107773560, LOC107778663, LOC107779207, LOC107779546, LOC107784463, LOC107789089, LOC107796533, LOC107800617, LOC107806141, LOC107809684, LOC107810573, LOC107811920, LOC107816006, LOC107817753, LOC107817640, LOC107818936
SWR1-complex protein 5/Craniofacial development protein 1/2: LOC107766811, LOC107771431, LOC107771559, LOC107773560, LOC107779546, LOC107784463, LOC107789089, LOC107796533, LOC107800617, LOC107806141, LOC107809684, LOC107810573, LOC107816006, LOC107817753, LOC107817640
SWR1-complex protein 5/Craniofacial development protein 1/2: LOC107766811, LOC107779546, LOC107784463, LOC107800617, LOC107806141, LOC107809684, LOC107817753, LOC107817640
SWR1-complex protein 5/Craniofacial development protein 1/2: LOC107770692, LOC107778663, LOC107779207, LOC107811920, LOC107818936
Mixed, incl. DnaJ homolog subfamily C member 25-like, and Chaperone protein DnaJ 13: LOC107761710, LOC107785392, LOC107795709, LOC107797588, LOC107812521, LOC107814946
SWR1-complex protein 5/Craniofacial development protein 1/2: LOC107771324, LOC107775691, LOC107785886, LOC107812873, LOC107823249
SWR1-complex protein 5/Craniofacial development protein 1/2: LOC107777724, LOC107778952, LOC107780459, LOC107799670, LOC107830248
SWR1-complex protein 5/Craniofacial development protein 1/2: LOC107768278, LOC107774332, LOC107801634, LOC107801888, LOC107817202
SWR1-complex protein 5/Craniofacial development protein 1/2: LOC107764741, LOC107807850, LOC107810666, LOC107811424, LOC107817607
SWR1-complex protein 5/Craniofacial development protein 1/2: LOC107763899, LOC107765044, LOC107766238, LOC107771558, LOC107775775, LOC107778225, LOC107780775, LOC107786127, LOC107790939, LOC107795508, LOC107797141, LOC107800211, LOC107800466, LOC107814580, LOC107816216, LOC107819309, LOC107832146
SWR1-complex protein 5/Craniofacial development protein 1/2: LOC107763899, LOC107771558, LOC107775775, LOC107778225, LOC107780775, LOC107786127, LOC107790939, LOC107795508, LOC107797141, LOC107816216, LOC107819309, LOC107832146
